Type V secretion system in Oceanicoccus sagamiensis NBRC 107125

Genome GCF_002117105.1 (Gammaproteobacteria); 2 of 4 orthologous groups present.

- FhaC, Two-partner (type Vb) secretion system  protein, HlyB/FhaC/ShlB/HecB family (COG2831): BST96_RS03440 (WP_169713895.1, 455 aa), BST96_RS03445 (WP_157117836.1, 183 aa), BST96_RS10165 (WP_085758595.1, 676 aa)
- EstA, Secreted esterase EstA, contains T5SS autotransporter beta-barrel domain (COG5571): BST96_RS11975 (WP_085758937.1, 625 aa)
Not found in this genome: TamB (COG2911), Hia (COG5295)
